Hydrogen sulfide biosynthesis in Pseudomonas syringae pv. syringae B728a

Class: Sulfur metabolism. Proteins placed by automatic annotation (unreviewed entries).

Sub-pathway: sulfite from sulfate
Step 1 of 3: sulfate adenylyltransferase (EC 2.7.7.4); adenylyl-sulfate kinase (EC 2.7.1.25). Genes: cysN (Psyr_4126, Q4ZNW6)
  sulfate + ATP + H(+) = adenosine 5'-phosphosulfate + diphosphate [RHEA:18133]
  adenosine 5'-phosphosulfate + ATP = 3'-phosphoadenylyl sulfate + ADP + H(+) [RHEA:24152]
